Protein export - Flavobacterium sangjuense
KEGG pathway fsn03060
Organism: Flavobacterium sangjuense (Prokaryotes > Bacteria > Bacteroidota > Flavobacterium)
Derived from the reference map by orthology, which does not show that the pathway is active here.
Class: Genetic Information Processing > Folding, sorting and degradation

[Genes]
secY (GS03_01205): Protein translocase subunit SecY [K03076]
secE (GS03_00076): Protein translocase subunit SecE [K03073]
GS03_00175: hypothetical protein [K03075]
GS03_01335: hypothetical protein [K12257]
GS03_02609: hypothetical protein [K03210]
yidC (GS03_01225): Membrane protein insertase YidC [K03217]
secA (GS03_01624): Protein translocase subunit SecA [K03070; EC 7.4.2.8]
ffh (GS03_02646): Signal recognition particle protein [K03106; EC 3.6.5.4]
ftsY (GS03_01644): Signal recognition particle receptor FtsY [K03110]
tatA_1 (GS03_00225): Sec-independent protein translocase protein TatA [K03116]
tatA_2 (GS03_00597): Sec-independent protein translocase protein TatA [K03116]
tatC2 (GS03_01422): Sec-independent protein translocase protein TatCy [K03118]
GS03_01676: hypothetical protein [K03100; EC 3.4.21.89]
lspA (GS03_00503): Lipoprotein signal peptidase [K03101; EC 3.4.23.36]
